Reactions with no subsystem in Mycobacterium mantenii DSM 45255
Subsystem of EMBL GEMs Mycobacterium mantenii DSM 45255, a genome-scale metabolic model of Mycobacterium mantenii DSM 45255. It holds 16 reactions and 11 genes.

1. 4 carboxymuconolactone decarboxylase, EC 4.1.1.44
   4-Carboxymuconolactone -> CO2 + H+ + 5-Oxo-4,5-dihydrofuran-2-acetate  (cytosol)
   Genes: WP_044487447.1

2. 3 hydroxyacyl CoA dehydratase  3 hydroxydodecanoyl CoA
   (S)-3-Hydroxydodecanoyl-CoA <-> H2O + Trans Dodec 2 enoyl CoA  (cytosol)
   Genes: WP_083093627.1 or WP_083097127.1

3. NAD(P)H-flavin oxidoreductase, EC 1.5.1.39
   Reduced FMN + NADP+ -> FMN + H+ + NADPH  (cytosol)
   Genes: WP_083092792.1

4. Acetohydroxy acid isomeroreductase, EC 1.1.1.86
   (S)-2-Acetolactate + H+ + NADPH -> (R)-2,3-Dihydroxy-3-methylbutanoate + NADP+  (cytosol)
   Genes: WP_083097344.1

5. 3-ketoacyl-CoA thiolase, EC 2.3.1.9
   3-Oxohexanoyl-CoA + CoA -> Acetyl-CoA + Butanoyl-CoA  (cytosol)
   Genes: WP_083095310.1 or WP_083096681.1

6. 3-ketoacyl-CoA thiolase, EC 2.3.1.9
   3-Oxooctanoyl-CoA + CoA -> Acetyl-CoA + Hexanoyl-CoA (n-C6:0CoA)  (cytosol)
   Genes: WP_083095310.1 or WP_083096681.1

7. 3-ketoacyl-CoA thiolase, EC 2.3.1.9
   3-Oxodecanoyl-CoA + CoA -> Acetyl-CoA + Octanoyl-CoA (n-C8:0CoA)  (cytosol)
   Genes: WP_083095310.1 or WP_083096681.1

8. 3-ketoacyl-CoA thiolase, EC 2.3.1.9
   3-Oxododecanoyl-CoA + CoA -> Acetyl-CoA + Decanoyl-CoA (n-C10:0CoA)  (cytosol)
   Genes: WP_083095310.1 or WP_083096681.1

9. 3-ketoacyl-CoA thiolase, EC 2.3.1.9
   3-Oxotetradecanoyl-CoA + CoA -> Acetyl-CoA + Dodecanoyl-CoA (n-C12:0CoA)  (cytosol)
   Genes: WP_083095310.1 or WP_083096681.1

10. 3-ketoacyl-CoA thiolase, EC 2.3.1.9
   3-Oxohexadecanoyl-CoA + CoA -> Acetyl-CoA + Tetradecanoyl-CoA (n-C14:0CoA)  (cytosol)
   Genes: WP_083095310.1 or WP_083096681.1

11. OP4ENH3, EC 4.2.1.80
   H2O + 2-Oxopent-4-enoate -> 4-Hydroxy-2-oxopentanoate  (cytosol)
   Genes: WP_083095462.1

12. Phosphoglycerate mutase, EC 5.4.2.12
   3-Phospho-D-glycerate <-> D-Glycerate 2-phosphate  (cytosol)
   Genes: WP_083099174.1

13. PPGKr, EC 3.1.3.9
   D-Glucose 6-phosphate + H2O -> D-Glucose + Phosphate  (cytosol)
   Genes: WP_083096376.1

14. Cystathionine g lyase
   H2O + L Cystathionine -> 2-Oxobutanoate + L-Cysteine + Ammonium  (cytosol)
   Genes: WP_083092675.1

15. O succinylhomoserine lyase  L cysteine
   L-Cysteine + O-Succinyl-L-homoserine -> H+ + Succinate + L Cystathionine  (cytosol)

16. Biomass reaction
   0.000215957 10-Formyltetrahydrofolate + 0.497466 L-Alanine + 0.000215957 S-Adenosyl-L-methionine + 0.286451 L-Arginine + 0.233442 L-Asparagine + 0.233442 L-Aspartate + 52.4155 ATP + 0.00504062 Calcium + 0.00504062 Chloride + 0.000557809 CoA + 9.68419e-05 Co2+ + 0.129292 CTP + 0.000686609 Cu2+ + 0.0886878 L-Cysteine + 0.0253397 DATP + 0.0261638 DCTP + 0.0261638 DGTP + 0.0253397 DTTP + 0.000215957 FAD + 0.00650293 Fe2+ + 0.00756142 Fe3+ + 0.254849 L-Glutamine + 0.254849 L-Glutamate + 0.59329 Glycine + 0.208303 GTP + 47.0666 H2O + 0.0917461 L-Histidine + 0.281354 L-Isoleucine + 0.189029 Potassium + 0.436303 L-Leucine + 0.332324 L-Lysine + 0.148832 L-Methionine + 0.00840103 Magnesium + 0.000215957 5,10-Methylenetetrahydrofolate + 0.000669178 Mn2+ + 9.68419e-05 Menaquinol 8 + 0.00177318 NAD+ + 0.000432883 NADP+ + 0.179414 L-Phenylalanine + 0.214074 L-Proline + 0.000215957 Pyridoxal 5'-phosphate + 0.000215957 Riboflavin + 0.208977 L-Serine + 0.004201 Sulfate + 0.000215957 5,6,7,8-Tetrahydrofolate + 0.000215957 Thiamine diphosphate + 0.245675 L-Threonine + 0.0550478 L-Tryptophan + 0.133541 L-Tyrosine + 0.0968419 Undecaprenyl-diphospho-N-acetylmuramoyl-(N-acetylglucosamine)-L-ala-D-glu-meso-2,6-diaminopimeloyl-D-ala-D-ala + 0.139553 UTP + 0.409798 L-Valine + 0.000330231 Zinc -> 52.2462 ADP + 52.2462 H+ + 52.242 Phosphate + 0.749462 Diphosphate  (cytosol)

Genes: WP_044487447.1, WP_083092675.1, WP_083093627.1, WP_083097127.1, WP_083092792.1, WP_083097344.1, WP_083095310.1, WP_083096681.1, WP_083095462.1, WP_083099174.1, WP_083096376.1